S-adenosyl-L-methionine biosynthesis in Erysipelothrix rhusiopathiae ATCC 19414

Class: Amino-acid biosynthesis. Proteins placed by automatic annotation (unreviewed entries).

Other members. Genes: metK (HMPREF0357_10135, E7FU29)
